A KEGG organism pathway
Organism: Thermoflexus hugenholtzii (Prokaryotes > Bacteria > Chloroflexota > Thermoflexus)
Genes are placed on KEGG's reference pathway by orthology. The organism may not use every step.
Only part of this genome's gene assignments is listed here.

[Reactions]
  Daidzin => Daidzein. Daidzin + H2O <=> Daidzein + beta-D-Glucose (R13051, EC 3.2.1.21). Catalysed by beta-glucosidase: KNN16_02275.
  Genistin => Genistein. Genistin + H2O <=> Genistein + beta-D-Glucose (R13052, EC 3.2.1.21). Catalysed by beta-glucosidase: KNN16_02275.
  Isoquercitrin => Quercetin. Isoquercitrin + H2O <=> Quercetin + beta-D-Glucose (R13065, EC 3.2.1.21). Catalysed by beta-glucosidase: KNN16_02275.
  Naringenin 7-O-beta-D-glucoside => Naringenin. Naringenin 7-O-beta-D-glucoside + H2O <=> Naringenin + beta-D-Glucose (R13081, EC 3.2.1.21). Catalysed by beta-glucosidase: KNN16_02275.

This pathway is Degradation of flavonoids - Thermoflexus hugenholtzii.
KEGG pathway thug00946
Class: Metabolism > Biosynthesis of other secondary metabolites
